Organism: Rattus norvegicus (translated from human by orthology)

Regulation collected from pathway and interaction resources:
- Sdk2 acts on [this gene product] [Cellinker, Wojtowicz2020; PMID 32822567]
- Foxp3 regulates transcription of [this gene product] [HTRIdb; PMID 20554955]

Target: Clec4a2
Identifier: Q2TUM0